L-homocysteine biosynthesis in Talaromyces pinophilus

Class: Amino-acid biosynthesis. Proteins placed by automatic annotation (unreviewed entries).

Sub-pathway: L-homocysteine from S-adenosyl-L-homocysteine
Step 1 of 1: adenosylhomocysteinase (EC 3.13.2.1). Genes: TCE0_042f14502 (A0A6V8HHV6)
  S-adenosyl-L-homocysteine + H2O = L-homocysteine + adenosine [RHEA:21708]
